# Lysine degradation - Pseudogemmobacter blasticus
KEGG pathway rbl00310
Organism: Pseudogemmobacter blasticus (Prokaryotes > Bacteria > Alphaproteobacteria > Pseudogemmobacter)
Derived from the reference map by orthology, which does not show that the pathway is active here.
Class: Metabolism > Amino acid metabolism

## Reactions
* 5-Oxopentanoate <=> Glutarate. 5-Oxopentanoate + NAD+ + H2O <=> Glutarate + NADH + H+ (R02401, EC 1.2.1.20). Catalysed by succinate-semialdehyde dehydrogenase / glutarate-semialdehyde dehydrogenase: gabD (B6K69_14025).
* Glutarate => Glutaryl-CoA. Glutarate + Succinyl-CoA <=> Glutaryl-CoA + Succinate (R13035, EC 2.8.3.-). Catalysed by glutaryl-CoA transferase: B6K69_09560.
* Glutaryl-CoA => Crotonoyl-CoA. Glutaryl-CoA + Electron-transferring flavoprotein <=> Crotonoyl-CoA + Reduced electron-transferring flavoprotein + CO2 (R02488, EC 1.3.8.6). Catalysed by glutaryl-CoA dehydrogenase: B6K69_03315.
* Crotonoyl-CoA => (S)-3-Hydroxybutanoyl-CoA. (S)-3-Hydroxybutanoyl-CoA <=> Crotonoyl-CoA + H2O (R03026, EC 4.2.1.17). Catalysed by 3-hydroxyacyl-CoA dehydrogenase / enoyl-CoA hydratase / 3-hydroxybutyryl-CoA epimerase: B6K69_06785.
* (S)-3-Hydroxybutanoyl-CoA <=> Acetoacetyl-CoA. (S)-3-Hydroxybutanoyl-CoA + NAD+ <=> Acetoacetyl-CoA + NADH + H+ (R01975, EC 1.1.1.35). Catalysed by 3-hydroxyacyl-CoA dehydrogenase / enoyl-CoA hydratase / 3-hydroxybutyryl-CoA epimerase: B6K69_06785.
* Acetoacetyl-CoA => Acetyl-CoA. 2 Acetyl-CoA <=> CoA + Acetoacetyl-CoA (R00238, EC 2.3.1.9). Catalysed by acetyl-CoA C-acetyltransferase: B6K69_06800, B6K69_10430, B6K69_11420, B6K69_14710.
* L-2-Aminoadipate 6-semialdehyde <=> L-2-Aminoadipate (R13037). Catalysed by L-aminoadipate-semialdehyde dehydrogenase: B6K69_10550.
* [Dihydrolipoyllysine-residue succinyltransferase] S-glutaryldihydrolipoyllysine => Glutaryl-CoA. Glutaryl-CoA + Enzyme N6-(dihydrolipoyl)lysine <=> CoA + [Dihydrolipoyllysine-residue succinyltransferase] S-glutaryldihydrolipoyllysine (R02571, EC 2.3.1.61). Catalysed by 2-oxoglutarate dehydrogenase E2 component (dihydrolipoamide succinyltransferase): B6K69_07680.
* Enzyme N6-(dihydrolipoyl)lysine => Enzyme N6-(lipoyl)lysine. Enzyme N6-(dihydrolipoyl)lysine + NAD+ <=> Enzyme N6-(lipoyl)lysine + NADH + H+ (R07618, EC 1.8.1.4). Catalysed by dihydrolipoyl dehydrogenase: B6K69_02670, B6K69_07705.
* 5-Aminopentanal => 5-Aminopentanoate. 5-Aminopentanal + NAD+ + H2O <=> 5-Aminopentanoate + NADH + H+ (R12215, EC 1.2.1.19). Catalysed by aminobutyraldehyde dehydrogenase: B6K69_16155.
* L-Lysine <=> (3S)-3,6-Diaminohexanoate (R00461, EC 5.4.3.2). Catalysed by lysine 2,3-aminomutase: B6K69_03020.
* L-Lysine => N6-(L-1,3-Dicarboxypropyl)-L-lysine. N6-(L-1,3-Dicarboxypropyl)-L-lysine + NAD+ + H2O <=> L-Lysine + 2-Oxoglutarate + NADH + H+ (R00715, EC 1.5.1.7). Catalysed by saccharopine dehydrogenase (NAD+, L-lysine forming): B6K69_08800.
* D-Lysine <=> 6-Amino-2-oxohexanoate. D-Lysine + 2-Oxo acid <=> 6-Amino-2-oxohexanoate + D-Amino acid (R02851, EC 2.6.1.21). Catalysed by D-alanine transaminase: B6K69_09765.
* 4-Trimethylammoniobutanal => 4-Trimethylammoniobutanoate. 4-Trimethylammoniobutanal + NAD+ + H2O <=> 4-Trimethylammoniobutanoate + NADH + H+ (R03283, EC 1.2.1.3). Catalysed by aldehyde dehydrogenase (NAD+): B6K69_00150, B6K69_09005, B6K69_13225, B6K69_16785.
